Organism: Helianthus annuus
Source: MapMan bin assignment (PLAZA 5.0)

Genes assigned to this bin (1):
- HanXRQChr11g0326321

MapMan bin: Cytoskeleton organisation > actin and tubulin folding > post-CCT Tubulin folding pathway > TFC tubulin folding cofactors > cofactor (TFC-E)
Identifier: 20.3.3.1.5
Parent bin: Cytoskeleton organisation > actin and tubulin folding > post-CCT Tubulin folding pathway > TFC tubulin folding cofactors
